Organism: Cardamine hirsuta
Source: MapMan bin assignment (PLAZA 5.0)

Genes assigned to this bin (1):
- CARHR096890

MapMan bin: Chromatin organisation > post-translational histone modification > histone lysine methylation > COMPASS histone trimethylation complex > component RBL
Identifier: 12.3.3.1.2
Parent bin: Chromatin organisation > post-translational histone modification > histone lysine methylation > COMPASS histone trimethylation complex
